Monobactam biosynthesis - Micromonospora aurantiaca
KEGG pathway mau00261
Organism: Micromonospora aurantiaca (Prokaryotes > Bacteria > Actinomycetota > Micromonospora)
Genes are placed on KEGG's reference pathway by orthology. The organism may not use every step.
Class: Metabolism > Biosynthesis of other secondary metabolites

## Reactions
- L-4-Hydroxyphenylglycine + L-Arginine + L-Serine => Nocardicin G. 5 ATP + 3 L-4-Hydroxyphenylglycine + L-Arginine + L-Serine + H2O <=> 5 AMP + 5 Diphosphate + Nocardicin G + L-4-Hydroxyphenylglycyl-L-arginine (R10880). Catalysed by MbtH protein: Micau_2788.
- L-Aspartate => 4-Phospho-L-aspartate. ATP + L-Aspartate <=> ADP + 4-Phospho-L-aspartate (R00480, EC 2.7.2.4). Catalysed by aspartate kinase: Micau_5939.
- Sulfate => Adenylyl sulfate. ATP + Sulfate <=> Diphosphate + Adenylyl sulfate (R00529, EC 2.7.7.4). Catalysed by sulfate adenylyltransferase subunit 1: Micau_0758; sulfate adenylyltransferase subunit 2: Micau_0757; sulfate adenylyltransferase: Micau_5378.
- Pyruvate + L-Aspartate 4-semialdehyde => (2S,4S)-4-Hydroxy-2,3,4,5-tetrahydrodipicolinate. L-Aspartate 4-semialdehyde + Pyruvate <=> (2S,4S)-4-Hydroxy-2,3,4,5-tetrahydrodipicolinate + H2O (R10147, EC 4.3.3.7). Catalysed by 4-hydroxy-tetrahydrodipicolinate synthase: Micau_1493, Micau_2676.
- (2S,4S)-4-Hydroxy-2,3,4,5-tetrahydrodipicolinate => 2,3,4,5-Tetrahydrodipicolinate. 2,3,4,5-Tetrahydrodipicolinate + NAD+ + H2O <=> (2S,4S)-4-Hydroxy-2,3,4,5-tetrahydrodipicolinate + NADH + H+ (R04198, EC 1.17.1.8). Catalysed by 4-hydroxy-tetrahydrodipicolinate reductase: Micau_1485.
- (2S,4S)-4-Hydroxy-2,3,4,5-tetrahydrodipicolinate => 2,3,4,5-Tetrahydrodipicolinate. 2,3,4,5-Tetrahydrodipicolinate + NADP+ + H2O <=> (2S,4S)-4-Hydroxy-2,3,4,5-tetrahydrodipicolinate + NADPH + H+ (R04199, EC 1.17.1.8). Catalysed by 4-hydroxy-tetrahydrodipicolinate reductase: Micau_1485.
- L-Tyrosine + 4-Hydroxyphenylglyoxylate => L-4-Hydroxyphenylglycine + 3-(4-Hydroxyphenyl)pyruvate. 4-Hydroxyphenylglyoxylate + L-Tyrosine <=> L-4-Hydroxyphenylglycine + 3-(4-Hydroxyphenyl)pyruvate (R06626, EC 2.6.1.103). Catalysed by (S)-3,5-dihydroxyphenylglycine transaminase: Micau_3467.
- 3-(4-Hydroxyphenyl)pyruvate => (S)-4-Hydroxymandelate. 3-(4-Hydroxyphenyl)pyruvate + Oxygen <=> (S)-4-Hydroxymandelate + CO2 (R06632, EC 1.13.11.46). Catalysed by 4-hydroxymandelate synthase: Micau_3482.
- (S)-4-Hydroxymandelate => 4-Hydroxyphenylglyoxylate. (S)-4-Hydroxymandelate + Oxygen <=> 4-Hydroxyphenylglyoxylate + Hydrogen peroxide (R06633, EC 1.1.3.46). Catalysed by 4-hydroxymandelate oxidase: Micau_3468.

## Other genes on the map
- Micau_5015: aspartate-semialdehyde dehydrogenase [K00133; EC 1.2.1.11]
- Micau_5938: aspartate-semialdehyde dehydrogenase [K00133; EC 1.2.1.11]
